7-cyano-7-deazaguanine biosynthesis in Amphibacillus marinus

Class: Purine metabolism. Proteins placed by automatic annotation (unreviewed entries).

Member: 6-carboxytetrahydropterin synthase (EC 4.1.2.50). Genes: SAMN04488134_101275 (A0A1H8H9M3)
  7,8-dihydroneopterin 3'-triphosphate + H2O = 6-carboxy-5,6,7,8-tetrahydropterin + triphosphate + acetaldehyde + 2 H(+) [RHEA:27966]
Member: 7-carboxy-7-deazaguanine synthase (EC 4.3.99.3). Genes: queE (SAMN04488134_101274, A0A1H8H7Y4)
  6-carboxy-5,6,7,8-tetrahydropterin + H(+) = 7-carboxy-7-carbaguanine + NH4(+) [RHEA:27974]
Member: 7-cyano-7-deazaguanine synthase (EC 6.3.4.20). Genes: queC (SAMN04488134_102159, A0A1H8K3Q5)
  7-carboxy-7-carbaguanine + NH4(+) + 2 ATP = 7-cyano-7-carbaguanine + 2 AMP + 2 diphosphate + 2 H(+) [RHEA:27982]
